Thiamine metabolism - Chitinophaga horti
KEGG pathway chor00730
Organism: Chitinophaga horti (Prokaryotes > Bacteria > Bacteroidota > Chitinophaga)
Genes are placed on KEGG's reference pathway by orthology. The organism may not use every step.
Only part of this genome's gene assignments is listed here.
Class: Metabolism > Metabolism of cofactors and vitamins

Thiamine biosynthesis, prokaryotes, AIR (+ DXP/tyrosine) => TMP/TPP (module M00127, partly present):
Step 1: Sulfur-carrier protein => Adenylyl-[sulfur-carrier protein]. Reaction R07459.
Step 2: Adenylyl-[sulfur-carrier protein] => Thiocarboxy-[sulfur-carrier protein]. Reaction R07461.
Step 3: New starting compound: L-Tyrosine => Iminoglycine. L-Tyrosine + S-Adenosyl-L-methionine + Reduced acceptor <=> Iminoglycine + 4-Cresol + 5'-Deoxyadenosine + L-Methionine + Acceptor (R10246, EC 4.1.99.19). Catalysed by 2-iminoacetate synthase: thiH (MKQ68_22040).
Step 4: 1-Deoxy-D-xylulose 5-phosphate + Iminoglycine + Thiocarboxy-[sulfur-carrier protein] => 2-[(2R,5Z)-2-Carboxy-4-methylthiazol-5(2H)-ylidene]ethyl phosphate. 1-Deoxy-D-xylulose 5-phosphate + Iminoglycine + Thiocarboxy-[sulfur-carrier protein] <=> 2-[(2R,5Z)-2-Carboxy-4-methylthiazol-5(2H)-ylidene]ethyl phosphate + Sulfur-carrier protein + 2 H2O (R10247, EC 2.8.1.10). Catalysed by thiazole synthase: MKQ68_22045.
Step 5: 2-[(2R,5Z)-2-Carboxy-4-methylthiazol-5(2H)-ylidene]ethyl phosphate => 2-(2-Carboxy-4-methylthiazol-5-yl)ethyl phosphate. Reaction R09977.
Step 6: New starting compound: Aminoimidazole ribotide => 4-Amino-2-methyl-5-(phosphooxymethyl)pyrimidine. Aminoimidazole ribotide + S-Adenosyl-L-methionine <=> 4-Amino-2-methyl-5-(phosphooxymethyl)pyrimidine + 5'-Deoxyadenosine + L-Methionine + Formate + CO (R03472, EC 4.1.99.17). Catalysed by phosphomethylpyrimidine synthase: thiC (MKQ68_22065).
Step 7: 4-Amino-2-methyl-5-(phosphooxymethyl)pyrimidine => 4-Amino-5-hydroxymethyl-2-methylpyrimidine diphosphate. ATP + 4-Amino-2-methyl-5-(phosphooxymethyl)pyrimidine <=> ADP + 4-Amino-5-hydroxymethyl-2-methylpyrimidine diphosphate (R04509, EC 2.7.4.7). Catalysed by hydroxymethylpyrimidine/phosphomethylpyrimidine kinase: MKQ68_22055.
Step 8: 4-Amino-5-hydroxymethyl-2-methylpyrimidine diphosphate + 2-(2-Carboxy-4-methylthiazol-5-yl)ethyl phosphate => Thiamin monophosphate. 4-Amino-5-hydroxymethyl-2-methylpyrimidine diphosphate + 2-(2-Carboxy-4-methylthiazol-5-yl)ethyl phosphate <=> Thiamin monophosphate + Diphosphate + CO2 (R10712, EC 2.5.1.3). Catalysed by thiamine-phosphate pyrophosphorylase: thiE (MKQ68_22050), MKQ68_22060.
Step 9: Thiamin monophosphate => Thiamin diphosphate. ATP + Thiamin monophosphate <=> ADP + Thiamin diphosphate (R00617, EC 2.7.4.16). Catalysed by thiamine-monophosphate kinase: thiL (MKQ68_20620).

Thiamine salvage pathway, HMP/HET => TMP (module M00899, partly present):
Step 1: 5-(2-Hydroxyethyl)-4-methylthiazole => 4-Methyl-5-(2-phosphooxyethyl)thiazole. Reaction R04448.
Step 2: New starting compound: 4-Amino-5-hydroxymethyl-2-methylpyrimidine => 4-Amino-2-methyl-5-(phosphooxymethyl)pyrimidine. ATP + 4-Amino-5-hydroxymethyl-2-methylpyrimidine <=> ADP + 4-Amino-2-methyl-5-(phosphooxymethyl)pyrimidine (R03471, EC 2.7.1.49). Catalysed by hydroxymethylpyrimidine/phosphomethylpyrimidine kinase: MKQ68_22055.
Step 3: 4-Amino-2-methyl-5-(phosphooxymethyl)pyrimidine => 4-Amino-5-hydroxymethyl-2-methylpyrimidine diphosphate. Reaction R04509 (MKQ68_22055), as in step 7 of module M00127.
Step 4: 4-Amino-5-hydroxymethyl-2-methylpyrimidine diphosphate + 4-Methyl-5-(2-phosphooxyethyl)thiazole => Thiamin monophosphate. 4-Amino-5-hydroxymethyl-2-methylpyrimidine diphosphate + 4-Methyl-5-(2-phosphooxyethyl)thiazole <=> Diphosphate + Thiamin monophosphate (R03223, EC 2.5.1.3). Catalysed by thiamine-phosphate pyrophosphorylase: thiE, MKQ68_22060.

Further reactions:
* Thiamin monophosphate => Thiamine. Thiamin monophosphate + H2O <=> Thiamine + Orthophosphate (R02135, EC 3.1.3.1, 3.1.3.100). Catalysed by alkaline phosphatase: MKQ68_12300, MKQ68_14050; ribosome biogenesis GTPase / thiamine phosphate phosphatase: rsgA (MKQ68_23630).
* Thiamin diphosphate => Thiamin monophosphate. Thiamin diphosphate + H2O <=> Thiamin monophosphate + Orthophosphate (R00615, EC 3.6.1.-). Catalysed by ribosome biogenesis GTPase / thiamine phosphate phosphatase: rsgA.
* Thiamin diphosphate => Thiamin triphosphate. Thiamin diphosphate + ADP <=> Thiamin triphosphate + AMP (R11319, EC 2.7.4.3). Catalysed by adenylate kinase: MKQ68_22615.
* D-Glyceraldehyde 3-phosphate + Pyruvate => 1-Deoxy-D-xylulose 5-phosphate. Pyruvate + D-Glyceraldehyde 3-phosphate <=> 1-Deoxy-D-xylulose 5-phosphate + CO2 (R05636, EC 2.2.1.7). Catalysed by 1-deoxy-D-xylulose-5-phosphate synthase: dxs (MKQ68_24010).
* [Enzyme]-cysteine + L-Cysteine => [Enzyme]-S-sulfanylcysteine. [Enzyme]-cysteine + L-Cysteine <=> [Enzyme]-S-sulfanylcysteine + L-Alanine (R07460, EC 2.8.1.7). Catalysed by cysteine desulfurase: MKQ68_02000, MKQ68_12190, MKQ68_24290.
